Organism: Trifolium pratense
Source: MapMan bin assignment (PLAZA 5.0)

Genes assigned to this bin (2):
- TPR.G3109
- TPR.G40670

MapMan bin: Protein homeostasis > protein quality control > ER Quality Control (ERQC) machinery > BiP chaperone system > ERdj3B-BiP-SDF2 chaperone complex > component SDF2
Identifier: 19.1.1.2.1.3
Parent bin: Protein homeostasis > protein quality control > ER Quality Control (ERQC) machinery > BiP chaperone system > ERdj3B-BiP-SDF2 chaperone complex
